iMM1865 (Mouse-GEM): Fatty acid oxidation (part 4 of 5)
Organism: Mus musculus
961 reactions and 84 genes.

- ATP + CoA + Hexadecanoate (N-C16:0) → AMP + Diphosphate + Palmitoyl Coenzyme A (N-C16:0 Coenzyme A) in the endoplasmic_reticulum. Palmitate:CoA ligase (AMP-forming) Fatty acid metabolism EC:6.2.1.3, encoded by Acsl4 or Acsl3 or Acsbg2 or Slc27a2 or Acsl1 or Acsl6 or Acsl5.
- L-Carnitine + Palmitoyl Coenzyme A (N-C16:0 Coenzyme A) ⇌ CoA + L-Palmitoylcarnitine in the endoplasmic_reticulum. Palmitoyl-CoA:L-carnitine O-palmitoyltransferase Fatty acid metabolism EC:2.3.1.21, encoded by Cpt1a and Cpt2.
- CoA + Malonyl-Carnitin → H+ + L-Carnitine + Malonyl Coenzyme A in the peroxisome. Palmitoyl Coenzyme A:L-Carnitine O-Palmitoyltransferase, encoded by Cpt1a and Cpt2.
- L-Carnitine + 4,8 Dimethylnonanoyl Coenzyme A ⇌ CoA + 4,8-Dimethylnonanoyl Carnitine in the peroxisome. Carnitine dimethyl nonanoyl transferase, revsible, peroxisomal, encoded by Crot or Crat.
- L-Carnitine + Propanoyl Coenzyme A ⇌ CoA + O-Propanoylcarnitine in the peroxisome. Carnitine O-aceyltransferase, peroxisomal, encoded by Crat.
- O-Propanoylcarnitine [peroxisome] → O-Propanoylcarnitine [cytoplasm]. Transport into the cytosol from peroxisome (carnitine), no gene assigned.
- O-Propanoylcarnitine [cytoplasm] ⇌ O-Propanoylcarnitine [mitochondrion]. Transport into the mitochondria from cytosol (carnitine), encoded by Slc25a20.
- Propanoyl Coenzyme A + L-Carnitine ⇌ CoA + O-Propanoylcarnitine in the cytoplasm. Production of propionylcarnitine, encoded by Cpt1a or Cpt1b or Cpt1c.
- L-Carnitine + Linoleic Coenzyme A → CoA + Linoleyl Carnitine in the peroxisome. Palmitoyl-CoA:L-carnitine O-palmitoyltransferase Fatty acid metabolism EC:2.3.1.21, encoded by Cpt1a and Cpt2.
- L-Carnitine + Adipoyl Coenzyme A ⇌ CoA + Adipoyl Carnitine in the peroxisome. Production of adipoyl carnitine, encoded by Crot.
- Adipoyl Carnitine [peroxisome] ⇌ Adipoyl Carnitine [cytoplasm]. Transport of adipoyl carnitine into cytosol, encoded by Slc25a20.
- L-Carnitine + Adipoyl Coenzyme A ⇌ CoA + Adipoyl Carnitine in the cytoplasm. Production of adipoylcarnitine, encoded by Cpt1a or Cpt1b or Cpt1c.
- Adipoyl Carnitine [cytoplasm] → Adipoyl Carnitine [extracellular]. Transport of adipoyl carnitine into the extra cellular fluid, no gene assigned.
- L-Carnitine + Dodecanedioyl Coenzyme A ⇌ CoA + Dodecanedioyl Carnitine in the peroxisome. Production of Dodecanedioyl Carnitine, encoded by Crot.
- Dodecanedioyl Carnitine [peroxisome] ⇌ Dodecanedioyl Carnitine [cytoplasm]. Transport of Dodecanedioyl Carnitine into Cytosol, encoded by Slc25a20.
- Dodecanedioyl Carnitine [cytoplasm] → Dodecanedioyl Carnitine [extracellular]. Excretion of Dodecanedioyl Carnitine, no gene assigned.
- L-Carnitine + Dodecanedioyl Coenzyme A ⇌ CoA + Dodecanedioyl Carnitine in the cytoplasm. Formation of Dodecanedioyl Carnitine, encoded by Cpt1a or Cpt1b or Cpt1c.
- L-Carnitine + Sebacoyl Coenzyme A ⇌ CoA + Sebacoyl Carnitine in the peroxisome. Production of sebacoyl carnitine, encoded by Crot.
- L-Carnitine + Suberyl Coenzyme A ⇌ CoA + Suberyl Carnitine in the peroxisome. Production of suberyl carnitine, encoded by Crot.
- Suberyl Carnitine [peroxisome] ⇌ Suberyl Carnitine [cytoplasm]. Transport of suberyl carnitine into cytosol, encoded by Slc25a20.
- L-Carnitine + Suberyl Coenzyme A ⇌ CoA + Suberyl Carnitine in the cytoplasm. Production of suberylcarnitine, encoded by Cpt1a or Cpt1b or Cpt1c.
- Suberyl Carnitine [cytoplasm] → Suberyl Carnitine [extracellular]. Transport of suberyl carnitine into the extra cellular space, no gene assigned.
- L-Carnitine + Succinyl Coenzyme A ⇌ CoA + Succinyl Carnitine in the peroxisome. Production of succinyl carnitine, encoded by Crot.
- Succinyl Carnitine [peroxisome] ⇌ Succinyl Carnitine [cytoplasm]. Transport of succinyl carnitine into cytosol, encoded by Slc25a20.
- Succinyl Carnitine [cytoplasm] → Succinyl Carnitine [extracellular]. Transport of succinyl carnitine into the extra cellular space, no gene assigned.
- L-Carnitine + Succinyl Coenzyme A ⇌ CoA + Succinyl Carnitine in the cytoplasm. Succ->C4Dcc, encoded by Cpt1a or Cpt1b or Cpt1c.
- H+ + Malonyl Coenzyme A → Acetyl Coenzyme A + CO2 in the peroxisome. Malonyl-CoA Decarboxylase peroxisomal (EC 4.1.1.9), encoded by Mlycd.
- H2O + Leukotriene C4 ⇌ L-Glutamate + Leukotriene D4 in the cytoplasm. (5-Glutamyl)-peptide:amino-acid 5-glutamyltransferase Arachidonic acid metabolism EC:2.3.2.2 (EC 3.4.19.14), encoded by Ggt5 or Ggt1 or Ggt7 or Ggt6 or ((Ggt5 or Ggt1 or Ggt7 or Ggt6) and Ggt1).
- NAD+ + 3S-Hydroxyhexadecanoyl Coenzyme A → H+ + NADH + 3-Oxopalmitoyl Coenzyme A in the mitochondrion. (S)-3-Hydroxyhexadecanoyl Coenzyme A:NAD+ Oxidoreductase, encoded by Hadha and Ehhadh and Hadh.
- CoA + 3-Oxopalmitoyl Coenzyme A → Acetyl Coenzyme A + Myristoyl Coenzyme A in the mitochondrion. Acetyl-CoA C-acyltransferase (C16:0) (EC 2.3.1.155, 2.3.1.16, 2.3.1.9), encoded by (Acaa2 and Hadhb) or (Hadhb and Acaa1b).
- ATP + CoA + Hexadecenoate (N-C16:1) → AMP + Diphosphate + Trans-Hexadec-2-Enoyl Coenzyme A in the endoplasmic_reticulum. EC:6.2.1.3, encoded by Acsl4 or Acsl3 or Acsbg2 or Slc27a2 or Acsl1 or Acsl6 or Acsl5.
- ATP + 8 H+ + CoA + Stearidonic Acid C18:4, N-3 → AMP + Diphosphate + Stearoyl Coenzyme A (N-C18:0 Coenzyme A) in the endoplasmic_reticulum. Long-Chain-Fatty-Acid---Coa Ligase, encoded by Acsl4 or Acsl3 or Acsbg2 or Slc27a2 or Acsl1 or Acsl6 or Acsl5.
- ATP + CoA + Octadecenoate (N-C18:1) → AMP + Diphosphate + Octadecenoyl Coenzyme A (N-C18:1 Coenzyme A) in the endoplasmic_reticulum. EC:6.2.1.3, encoded by Acsl4 or Acsl3 or Acsbg2 or Slc27a2 or Acsl1 or Acsl6 or Acsl5.
- ATP + CoA + Linoleate → AMP + Diphosphate + Linoleic Coenzyme A in the endoplasmic_reticulum. EC:6.2.1.3, encoded by Acsl4 or Acsl3 or Acsbg2 or Slc27a2 or Acsl1 or Acsl6 or Acsl5.
- L-Carnitine + Linoleic Coenzyme A → CoA + Linoleyl Carnitine in the endoplasmic_reticulum. Palmitoyl-CoA:L-carnitine O-palmitoyltransferase Fatty acid metabolism EC:2.3.1.21, encoded by Cpt1a and Cpt2.
- ATP + CoA + Alpha-Linolenate → AMP + Diphosphate + Gamma-Linolenoyl Coenzyme A in the endoplasmic_reticulum. EC:6.2.1.3, encoded by Acsl4 or Acsl3 or Acsbg2 or Slc27a2 or Acsl1 or Acsl6 or Acsl5.
- ATP + CoA + Gamma-Linolenate → AMP + Diphosphate + Gamma-Linolenoyl Coenzyme A in the endoplasmic_reticulum. EC:6.2.1.3, encoded by Acsl4 or Acsl3 or Acsbg2 or Slc27a2 or Acsl1 or Acsl6 or Acsl5.
- Arachidonate + ATP + CoA → AMP + Diphosphate + Arachidonoyl Coenzyme A in the endoplasmic_reticulum. EC:6.2.1.3 (EC 6.2.1.15), encoded by Acsl4 or Acsl3 or Acsbg2 or Slc27a2 or Acsl1 or Acsl6 or Acsl5.
- L-Carnitine + Arachidonoyl Coenzyme A ⇌ CoA + C20:4 Carnitine in the endoplasmic_reticulum. Palmitoyl-CoA:L-carnitine O-palmitoyltransferase Fatty acid metabolism EC:2.3.1.21, encoded by Cpt1a and Cpt2.
- ATP + CoA + Hexadecenoate (N-C16:1) → AMP + Diphosphate + Palmitoleyl Coenzyme A in the endoplasmic_reticulum. EC:6.2.1.3, encoded by Acsl4 or Acsl3 or Acsbg2 or Slc27a2 or Acsl1 or Acsl6 or Acsl5.
- L-Carnitine + Palmitoleyl Coenzyme A → CoA + Palmitoleoyl-Carnitine in the endoplasmic_reticulum. Palmitoyl-CoA:L-carnitine O-palmitoyltransferase Fatty acid metabolism EC:2.3.1.21, encoded by Cpt1a and Cpt2.
- FAD + Linoleic Coenzyme A ⇌ FADH2 + Trans,Cis,Cis-2,9,12-Octadecatrienoyl Coenzyme A in the peroxisome. RE1516X, encoded by Acox1 or Acox3.
- H2O + Trans,Cis,Cis-2,9,12-Octadecatrienoyl Coenzyme A ⇌ (3S)-3-Hydroxylinoleoyl Coenzyme A in the peroxisome. Enoyl Coenzyme A Hydratase, encoded by Ehhadh.
- NAD+ + (3S)-3-Hydroxylinoleoyl Coenzyme A ⇌ H+ + NADH + 3-Oxolinoleoyl Coenzyme A in the peroxisome. 3-Hydroxyacyl Coenzyme A Dehydrogenase, encoded by Hsd17b4 or Ehhadh.
- 25(S)-Trihydroxycoprostanoyl Coenzyme A ⇌ (25R)-3Alpha,7Alpha,12Alpha-Trihydroxy-5Beta-Cholestan-26-Oyl Coenzyme A in the mitochondrion. Alpha-Methylacyl Coenzyme A Racemase, encoded by Amacr.
- 25(S)-Trihydroxycoprostanoyl Coenzyme A ⇌ (25R)-3Alpha,7Alpha,12Alpha-Trihydroxy-5Beta-Cholestan-26-Oyl Coenzyme A in the peroxisome. Alpha-Methylacyl Coenzyme A Racemase, encoded by Amacr.
- CoA + ATP + Hexadecenoate (N-C16:1) → AMP + Diphosphate + Palmitoleyl Coenzyme A in the mitochondrion. Long-Chain-Fatty-Acid- Coenzyme A Ligase, encoded by Acsl4 or Acsl3 or Acsl1 or Acsl5 or Acsl6.
- H2O + Trans-2-Cis,Cis,Cis-8,11,14-Eicosatetraenoyl Coenzyme A ⇌ 3(S)-Hydroxy-Dihomo-Gama-Linolenoyl Coenzyme A in the peroxisome. Enoyl Coenzyme A Hydratase, encoded by Ehhadh.
- NAD+ + 3(S)-Hydroxy-Dihomo-Gama-Linolenoyl Coenzyme A ⇌ H+ + NADH + 3-Oxo-Dihomo-Gama-Linolenoyl Coenzyme A in the peroxisome. 3-Hydroxyacyl Coenzyme A Dehydrogenase, encoded by Hsd17b4 or Ehhadh.
- H2O + Trans-2-Cis-8-Tetradecadienoyl Coenzyme A ⇌ (3S)-3-Hydroxy-Cis-8-Tetradecenoyl Coenzyme A in the mitochondrion. Enoyl Coenzyme A Hydratase, encoded by Echs1 or Hadha or Ehhadh or Hadhb.
- NAD+ + (3S)-3-Hydroxy-Cis-8-Tetradecenoyl Coenzyme A ⇌ H+ + NADH + 3-Oxo-Cis-8-Tetradecenoyl Coenzyme A in the mitochondrion. 3-Hydroxyacyl Coenzyme A Dehydrogenase, encoded by Hsd17b4 or Ehhadh or Hadh or Hsd17b10.
- H+ + NADPH + Trans-2-Cis,Cis,Cis-8,11,14-Eicosatetraenoyl Coenzyme A ⇌ NADP+ + Dihomo-Gamma-Linolenyl Coenzyme A in the cytoplasm. RE3104, no gene assigned.
- H+ + Dihomo-Gamma-Linolenyl Coenzyme A + Malonyl Coenzyme A → CO2 + CoA + 3-Oxo-Docosa-Cis,Cis,Cis-10,13,16-Trienoyl Coenzyme A in the cytoplasm. RE3165, encoded by Elovl4 or Elovl6 or Elovl5 or Elovl2.
- H+ + NADPH + 3-Oxo-Docosa-Cis,Cis,Cis-10,13,16-Trienoyl Coenzyme A ⇌ NADP+ + 3(S)-Hydroxy-10,13,16-All-Cis-Docosatrienoyl Coenzyme A in the cytoplasm. RE3166, no gene assigned.
- 3(S)-Hydroxy-10,13,16-All-Cis-Docosatrienoyl Coenzyme A ⇌ H2O + Trans,Cis,Cis,Cis-2,10,13,16-Docosatetraenoyl Coenzyme A in the cytoplasm. RE3167, no gene assigned.
- H+ + NADPH + Trans,Cis,Cis,Cis-2,10,13,16-Docosatetraenoyl Coenzyme A ⇌ NADP+ + 10Z,13Z,16Z-Docosatrienoyl Coenzyme A in the cytoplasm. RE3168, no gene assigned.
- H2O + 10Z,13Z,16Z-Docosatrienoyl Coenzyme A → H+ + CoA + 10Z,13Z,16Z-Docosatriynoic Acid in the cytoplasm. Palmitoyl Coenzyme A Hydrolase, encoded by Acot7 or Acot2 or Baat or Acot4 or Acot3 or Acot6.
- L-Carnitine + 10Z,13Z,16Z-Docosatrienoyl Coenzyme A ⇌ CoA + 10Z,13Z,16Z-Docosatrienoylcarnitine in the cytoplasm. Carnitine O-Palmitoyltransferase, encoded by Cpt1a or Cpt1c or Cpt1b.
- H2O + Dihomo-Gamma-Linolenyl Coenzyme A → H+ + CoA + Dihomo-Gamma-Linolenate in the cytoplasm. Palmitoyl Coenzyme A Hydrolase, encoded by Acot7 or Acot2 or Baat or Acot4 or Acot3 or Acot6.
- ATP + CoA + Dihomo-Gamma-Linolenate → AMP + Diphosphate + Dihomo-Gamma-Linolenyl Coenzyme A in the cytoplasm. Fatty-acid--CoA ligase, encoded by Acsl1.
- ATP + CoA + Alpha-Linolenate → AMP + Diphosphate + Alpha-Linolenoyl Coenzyme A in the endoplasmic_reticulum. Long-Chain-Fatty-Acid- Coenzyme A Ligase, encoded by Slc27a2 or Acsl4 or Acsl3 or Acsl1 or Acsl5 or Acsl6.
- ATP + CoA + Timnodonic Acid C20:5, N-3 → AMP + Diphosphate + Eicosa-5,8,11,14,17-All-Cis-Pentaenoyl Coenzyme A in the endoplasmic_reticulum. Long-Chain-Fatty-Acid- Coenzyme A Ligase, encoded by Slc27a2 or Acsl4 or Acsl3 or Acsl1 or Acsl5 or Acsl6.
- ATP + CoA + 6Z,9Z,12Z,15Z,18Z,21Z-Tetracosahexaenoic Acid → AMP + Diphosphate + Tetracosa-6,9,12,15,18,21-All-Cis-Hexaenoyl Coenzyme A in the endoplasmic_reticulum. Long-Chain-Fatty-Acid- Coenzyme A Ligase, encoded by Slc27a2 or Acsl4 or Acsl3 or Acsl1 or Acsl5 or Acsl6.
- H+ + NADPH + 3-Oxo-Tetracosa-9,12,15,18-All-Cis-Tetraenoyl Coenzyme A ⇌ NADP+ + 3(S)-Hydroxy-Tetracosa-12,15,18,21-All-Cis-Tetraenoyl Coenzyme A in the cytoplasm. RE3154, no gene assigned.
- H+ + NADPH + 3-Oxo-Tetracosa-12,15,18,21-All-Cis-Tetraenoyl Coenzyme A ⇌ NADP+ + 3(S)-Hydroxy-Tetracosa-12,15,18,21-All-Cis-Tetraenoyl Coenzyme A in the cytoplasm. RE3175, no gene assigned.
- 3(S)-Hydroxy-Tetracosa-12,15,18,21-All-Cis-Tetraenoyl Coenzyme A ⇌ H2O + Trans,Cis,Cis,Cis,Cis-2,12,15,18,21-Tetracosapentaenoyl Coenzyme A in the cytoplasm. RE3176, no gene assigned.
- H+ + NADPH + Trans,Cis,Cis,Cis,Cis-2,12,15,18,21-Tetracosapentaenoyl Coenzyme A ⇌ NADP+ + 12Z,15Z,18Z,21Z-Tetracosatetraenoyl Coenzyme A in the cytoplasm. RE3173, no gene assigned.
- H2O + 12Z,15Z,18Z,21Z-Tetracosatetraenoyl Coenzyme A → H+ + CoA + 12Z,15Z,18Z,21Z-Tetracosatetraenoic Acid in the cytoplasm. Palmitoyl Coenzyme A Hydrolase, encoded by Acot7 or Acot2 or Baat or Acot4 or Acot3 or Acot6.
- Oxygen + Tetracosa-6,9,12,15,18-All-Cis-Pentaenoyl Coenzyme A → Hydrogen Peroxide + Trans-2-All-Cis-6,9,12,15,18-Tetracosahexaenoyl Coenzyme A in the peroxisome. Acyl Coenzyme A Oxidase, encoded by Acox3 or Acox2 or Acox1.
- H2O + Trans-2-All-Cis-6,9,12,15,18-Tetracosahexaenoyl Coenzyme A ⇌ 3(S)-Hydroxy-Tetracosa-6,9,12,15,18-All-Cis-Pentaenoyl Coenzyme A in the peroxisome. Enoyl Coenzyme A Hydratase, encoded by Ehhadh.
- NAD+ + 3(S)-Hydroxy-Tetracosa-6,9,12,15,18-All-Cis-Pentaenoyl Coenzyme A ⇌ H+ + NADH + 3-Oxo-All-Cis-6,9,12,15,18-Tetracosapentaenoyl Coenzyme A in the peroxisome. 3-Hydroxyacyl Coenzyme A Dehydrogenase, encoded by Hsd17b4 or Ehhadh.
- ATP + CoA + 6Z,9Z,12Z,15Z,18Z-Tetracosapentaenoic Acid → AMP + Diphosphate + Tetracosa-6,9,12,15,18-All-Cis-Pentaenoyl Coenzyme A in the endoplasmic_reticulum. Long-Chain-Fatty-Acid- Coenzyme A Ligase, encoded by Slc27a2 or Acsl4 or Acsl3 or Acsl1 or Acsl5 or Acsl6.
- FAD + 2(S),6-Dimethyl-Heptanoyl Coenzyme A ⇌ FADH2 + 2,6-Dimethyl-Trans-2-Heptenoyl Coenzyme A in the mitochondrion. RE3185M, encoded by Acadm or Acadl or Acadsb.
- H2O + 2,6-Dimethyl-Trans-2-Heptenoyl Coenzyme A ⇌ 3(S)-Hydroxy-2(S),6-Dimethyl-Heptanoyl Coenzyme A in the mitochondrion. Enoyl Coenzyme A Hydratase, encoded by Echs1 or Hadha or Ehhadh or Hadhb.
- NAD+ + 3(S)-Hydroxy-2(S),6-Dimethyl-Heptanoyl Coenzyme A ⇌ H+ + NADH + 3-Oxo-(2S)-Methylisocapryloyl Coenzyme A in the mitochondrion. 3-Hydroxyacyl Coenzyme A Dehydrogenase, encoded by Hadha or Hsd17b4 or Ehhadh or Hadh or Hsd17b10 or Hadhb.
- Oxygen + 25(S)-Trihydroxycoprostanoyl Coenzyme A → Hydrogen Peroxide + 3Alpha,7Alpha,12Alpha-Trihydroxy-5Beta-Cholest-24-Enoyl Coenzyme A in the mitochondrion. Acyl Coenzyme A Oxidase, encoded by Acox1.
- Oxygen + 25(S)-Trihydroxycoprostanoyl Coenzyme A → Hydrogen Peroxide + 3Alpha,7Alpha,12Alpha-Trihydroxy-5Beta-Cholest-24-Enoyl Coenzyme A in the peroxisome. Acyl Coenzyme A Oxidase, encoded by Acox3 or Acox2 or Acox1.
- 2-Methylcrotonoyl Coenzyme A [mitochondrion] ⇌ 2-Methylcrotonoyl Coenzyme A [cytoplasm]. Transport of 2-methylcrotonoyl-CoA into cytosol, encoded by Dbi.
- L-Carnitine + 2-Methylcrotonoyl Coenzyme A ⇌ CoA + Tiglyl Carnitine in the cytoplasm. Production of tiglylcarnitine, encoded by Cpt1a or Cpt1b or Cpt1c.
- Tiglyl Carnitine [cytoplasm] → Tiglyl Carnitine [extracellular]. Transport of tiglyl carnitine into the extra cellular fluid, no gene assigned.
- (R)-3-Hydroxybutanoyl Coenzyme A [mitochondrion] ⇌ (R)-3-Hydroxybutanoyl Coenzyme A [cytoplasm]. Transport of (R)-3-hydroxybutanoyl-CoA into cytosol, encoded by Dbi.
- L-Carnitine + (R)-3-Hydroxybutanoyl Coenzyme A ⇌ CoA + 3-Hydroxy Butyryl Carnitine in the cytoplasm. Production of 3-hydroxybytyryl carnitinec, encoded by Cpt1a or Cpt1b or Cpt1c.
- 3-Hydroxy Butyryl Carnitine [cytoplasm] → 3-Hydroxy Butyryl Carnitine [extracellular]. Transport of 3-hydroxy butyryl carnitine into extra cellular space, no gene assigned.
- Decanoate (N-C10:0) [extracellular] ⇌ Decanoate (N-C10:0) [cytoplasm]. Transport of Decanoate (n-C10:0) into the cell by diffusion, encoded by Slc27a2.
- Decanoate (N-C10:0) [cytoplasm] ⇌ Decanoate (N-C10:0) [endoplasmic_reticulum]. Transport of Decanoate (n-C10:0) into the E.R. by diffusion, no gene assigned.
- H+ + NADPH + Oxygen + Decanoate (N-C10:0) → NADP+ + H2O + W-Hydroxydecanoicacid in the endoplasmic_reticulum. Fatty acid omega oxidation(MC10-->w-OHMC10)er, encoded by Cyp4f18 and Cyp4f13.
- W-Hydroxydecanoicacid [endoplasmic_reticulum] ⇌ W-Hydroxydecanoicacid [cytoplasm]. Transport of w-hydroxydecanoic acid by diffusion, no gene assigned.
- H2O + 2 NAD+ + W-Hydroxydecanoicacid → 3 H+ + 2 NADH + Sebacicacid in the cytoplasm. Fatty acid omega oxidation(w-OHMC10-->DC10)c, encoded by Adh5 and Aldh3a2.
- ATP + CoA + Sebacicacid → AMP + Diphosphate + Sebacoyl Coenzyme A in the cytoplasm. Activation of sebacic acidd, no gene assigned.
- Sebacicacid [peroxisome] ⇌ Sebacicacid [cytoplasm]. Transport of sebacic acid into cytosol (diffusion), no gene assigned.
- ATP [cytoplasm] + CoA [cytoplasm] + 13-Docosenoate [extracellular] → AMP [cytoplasm] + Diphosphate [cytoplasm] + 13-Docosenoyl Coenzyme A [cytoplasm]. Absorption Or Uptake of 13-Docosenoic Acid into Cells, encoded by Slc27a1 or Slc27a2 or Slc27a3 or Slc27a4 or Slc27a5 or Slc27a6.
- Docosanoic Acid [extracellular] ⇌ Docosanoic Acid [cytoplasm]. Uptake of docosanoic acid by cells by diffusion, no gene assigned.
- ATP + CoA + Docosanoic Acid → AMP + Diphosphate + Docosanoyl Coenzyme A in the cytoplasm. Activation of docosanoic acid for transport, encoded by Acsbg1 or Acsbg2.
- CoA + Docosanoylcarnitine ⇌ L-Carnitine + Docosanoyl Coenzyme A in the cytoplasm. Carnitine O-Palmitoyltransferase, encoded by Cpt1a or Cpt1c or Cpt1b.
- L-Carnitine + Isovaleryl Coenzyme A ⇌ CoA + Isovaleryl Carnitine in the cytoplasm. Production of isovalerylcarnitine, encoded by Cpt1a or Cpt1b or Cpt1c.
- Isovaleryl Carnitine [cytoplasm] → Isovaleryl Carnitine [extracellular]. Transport of isovaleryl carnitine into the extra cellular space, no gene assigned.
- L-Carnitine + Octenoyl Coenzyme A ⇌ CoA + Octenoyl Carnitine in the cytoplasm. Production of Ocetenoylcarnitine, encoded by Cpt1a or Cpt1b or Cpt1c.
- Octenoyl Carnitine [cytoplasm] → Octenoyl Carnitine [extracellular]. Transport of Octenoyl Carnitine into the Extra Cellular Space, no gene assigned.
- L-Carnitine + Malonyl Coenzyme A ⇌ CoA + Malonyl Carnitine in the cytoplasm. Malonylcoa->Malonylcarnitine, encoded by Cpt1a or Cpt1b or Cpt1c.
- Malonyl Carnitine [cytoplasm] → Malonyl Carnitine [extracellular]. Transport of Malonyl Carnitine into Extra Cellular Space, no gene assigned.
- H+ + L-Carnitine + Glutaryl Coenzyme A ⇌ CoA + Glutaryl Carnitine in the cytoplasm. Production of Glutaryl Carnitine, encoded by Cpt1a or Cpt1b or Cpt1c.
- Glutaryl Carnitine [cytoplasm] → Glutaryl Carnitine [extracellular]. Transport of Glutaryl Carnitine into the Extra Cellular Fluid, no gene assigned.
- L-Carnitine + 3-Hydroxyisovaleryl Coenzyme A ⇌ CoA + 3-Hydroxy-Isovaleryl Carnitine in the cytoplasm. (3-Hydroxyisovalerylcoa->3-Hydroxyisovalerylcarnitine), encoded by Cpt1a or Cpt1b or Cpt1c.
- 3-Hydroxy-Isovaleryl Carnitine [cytoplasm] → 3-Hydroxy-Isovaleryl Carnitine [extracellular]. Transport of 3-Hydroxy-Isovaleryl Carnitine into Extra Cellular Space, no gene assigned.
- L-Carnitine + 11-Octadecenoyl Coenzyme A ⇌ CoA + 11-Octadecenoyl Carnitine in the cytoplasm. Transport of 11-Octadecenoyl Carnitine into the Mitochondrial Matrix, encoded by Cpt1a or Cpt1b or Cpt1c.
- 11-Octadecenoyl Carnitine [cytoplasm] ⇌ 11-Octadecenoyl Carnitine [mitochondrion]. Transport of 11-octadecenoyl carnitine into the mitochondrial matrix, encoded by Slc25a20.
- L-Carnitine + Octadecenoyl Coenzyme A ⇌ CoA + Octadecenoyl Carnitine (Hypothetical, Position Of Double Bond Unknown) in the cytoplasm. Transport of Octadecenoyl Coenzyme A into Mitochondrial Matrix, encoded by Cpt1a or Cpt1b or Cpt1c.
- Octadecenoyl Carnitine (Hypothetical, Position Of Double Bond Unknown) [cytoplasm] ⇌ Octadecenoyl Carnitine (Hypothetical, Position Of Double Bond Unknown) [mitochondrion]. Transport of Octadecenoyl Coenzyme A into Mitochondrial Matrix, encoded by Slc25a20.
- CoA + Dodecanoylcarnitine ⇌ L-Carnitine + Lauroyl Coenzyme A in the cytoplasm. Carnitine O-Palmitoyltransferase, encoded by Cpt1a or Cpt1c or Cpt1b.
- CoA + Tetradecanoylcarnitine ⇌ L-Carnitine + Myristoyl Coenzyme A in the cytoplasm. Carnitine O-Palmitoyltransferase, encoded by Cpt1a or Cpt1c or Cpt1b.
- L-Carnitine + 5Z-Tetradecenoyl Coenzyme A ⇌ CoA + Tetradecenoylcarnitine(9) in the cytoplasm. Carnitine O-Palmitoyltransferase, encoded by Cpt1a or Cpt1c or Cpt1b.
- L-Carnitine + 10Z-Heptadecenoyl Coenzyme A ⇌ CoA + Heptadecenoylcarnitine(7) in the cytoplasm. Carnitine O-Palmitoyltransferase, encoded by Cpt1a or Cpt1c or Cpt1b.
- L-Carnitine + 9Z-Heptadecenoyl Coenzyme A ⇌ CoA + Heptadecenoylcarnitine(8) in the cytoplasm. Carnitine O-Palmitoyltransferase, encoded by Cpt1a or Cpt1c or Cpt1b.
- L-Carnitine + 11Z-Octadecenoyl Coenzyme A ⇌ CoA + Octadecenoylcarnitine(7) in the cytoplasm. Carnitine O-palmitoyltransferase, encoded by Cpt1a or Cpt1c or Cpt1b.
- L-Carnitine + 7Z-Octadecenoyl Coenzyme A ⇌ CoA + Octadecenoylcarnitine(11) in the cytoplasm. Carnitine O-Palmitoyltransferase, encoded by Cpt1a or Cpt1c or Cpt1b.
- CoA + Nonadecanoylcarnitine ⇌ L-Carnitine + Nonadecanoyl Coenzyme A in the cytoplasm. Carnitine O-Palmitoyltransferase, encoded by Cpt1a or Cpt1c or Cpt1b.
- H2O + Nonadecanoyl Coenzyme A → H+ + CoA + Nonadecanoic Acid in the cytoplasm. Palmitoyl Coenzyme A Hydrolase, encoded by Acot7 or Acot2 or Baat or Acot4 or Acot3 or Acot6.
- L-Carnitine + 13Z-Eicosenoyl Coenzyme A ⇌ CoA + Eicosenoylcarnitine(7) in the cytoplasm. Carnitine O-Palmitoyltransferase, encoded by Cpt1a or Cpt1c or Cpt1b.
- L-Carnitine + 11Z-Eicosenoyl Coenzyme A ⇌ CoA + Eicosenoylcarnitine(9) in the cytoplasm. Carnitine O-Palmitoyltransferase, encoded by Cpt1a or Cpt1c or Cpt1b.
- L-Carnitine + 9Z-Eicosenoyl Coenzyme A ⇌ CoA + Eicosenoylcarnitine(11) in the cytoplasm. Carnitine O-Palmitoyltransferase, encoded by Cpt1a or Cpt1c or Cpt1b.
- L-Carnitine + 8Z,11Z-Eicosadienoyl Coenzyme A ⇌ CoA + 8Z,11Z-Eicosadienoylcarnitine in the cytoplasm. Carnitine O-Palmitoyltransferase, encoded by Cpt1a or Cpt1c or Cpt1b.
- L-Carnitine + 5Z,8Z,11Z-Eicosatrienoyl Coenzyme A ⇌ CoA + 5Z,8Z,11Z-Eicosatrienoylcarnitine in the cytoplasm. Carnitine O-Palmitoyltransferase, encoded by Cpt1a or Cpt1c or Cpt1b.
- CoA + Heneicosanoylcarnitine ⇌ L-Carnitine + Heneicosanoyl Coenzyme A in the cytoplasm. Carnitine O-Palmitoyltransferase, encoded by Cpt1a or Cpt1c or Cpt1b.
- H2O + Heneicosanoyl Coenzyme A → H+ + CoA + Heneicosanoic Acid in the cytoplasm. Palmitoyl Coenzyme A Hydrolase, encoded by Acot7 or Acot2 or Baat or Acot4 or Acot3 or Acot6.
- L-Carnitine + Docosenoyl Coenzyme A ⇌ CoA + Docosenoylcarnitine in the cytoplasm. Carnitine O-Palmitoyltransferase, encoded by Cpt1a or Cpt1c or Cpt1b.
- L-Carnitine + 11Z-Docosenoyl Coenzyme A ⇌ CoA + Docosenoylcarnitine(11) in the cytoplasm. Carnitine O-Palmitoyltransferase, encoded by Cpt1a or Cpt1c or Cpt1b.
- CoA + Octadecatrienoylcarnitine ⇌ L-Carnitine + Alpha-Linolenoyl Coenzyme A in the cytoplasm. Carnitine O-Palmitoyltransferase, encoded by Cpt1a or Cpt1c or Cpt1b.
- L-Carnitine + 11Z,14Z,17Z-Eicosatrienoyl Coenzyme A ⇌ CoA + 11Z,14Z,17Z-Eicosatrienoylcarnitine in the cytoplasm. Carnitine O-Palmitoyltransferase, encoded by Cpt1a or Cpt1c or Cpt1b.
- L-Carnitine + 13Z,16Z,19Z-Docosatrienoyl Coenzyme A ⇌ CoA + 13Z,16Z,19Z-Docosatrienoylcarnitine in the cytoplasm. Carnitine O-Palmitoyltransferase, encoded by Cpt1a or Cpt1c or Cpt1b.
- L-Carnitine + 10Z,13Z,16Z,19Z-Docosatetraenoyl Coenzyme A ⇌ CoA + 10Z,13Z,16Z,19Z-Docosatetraenoylcarnitine in the cytoplasm. Carnitine O-Palmitoyltransferase, encoded by Cpt1a or Cpt1c or Cpt1b.
- L-Carnitine + (11Z,14Z)-Icosadienoyl Coenzyme A ⇌ CoA + 11Z,14Z-Eicosadienoylcarnitine in the cytoplasm. Carnitine O-Palmitoyltransferase, encoded by Cpt1a or Cpt1c or Cpt1b.
- L-Carnitine + 13Z,16Z-Docosadienoyl Coenzyme A ⇌ H+ + CoA + 13Z,16Z-Docosadienoylcarnitine in the cytoplasm. Carnitine O-Palmitoyltransferase, encoded by Cpt1a or Cpt1c or Cpt1b.
- H2O + Alpha-Linolenoyl Coenzyme A → H+ + CoA + Alpha-Linolenate in the cytoplasm. Alpha-Linolenoyl-CoA hydrolase (18:3(9Z,12Z,15Z)) (EC 3.1.2.2), encoded by Acot7 or Acot2 or Baat or Acot4 or Acot3 or Acot6.
- ATP + CoA + Alpha-Linolenate → AMP + Diphosphate + Alpha-Linolenoyl Coenzyme A in the cytoplasm. Alpha-Linolenic acid:CoA ligase (AMP-forming) (EC 6.2.1.3), encoded by Acsl1.
- H2O + Myristoyl Coenzyme A → H+ + CoA + Tetradecanoic Acid in the cytoplasm. Fatty-acid-CoA thioesterase (tetradecanoate) (EC 3.1.2.2), encoded by Acot7 or Acot2 or Baat or Acot4 or Acot3 or Acot6.
- ATP + CoA + Tetradecanoic Acid → AMP + Diphosphate + Myristoyl Coenzyme A in the cytoplasm. Fatty acid  CoA ligase  tetradecanoate, encoded by Acsl3.
- H2O + Lauroyl Coenzyme A → H+ + CoA + Dodecanoic Acid in the cytoplasm. Fatty-acid-CoA thioesterase (dodecanoate) (EC 3.1.2.2), encoded by Acot7 or Acot2 or Baat or Acot4 or Acot3 or Acot6.
- Docosanoic Acid [cytoplasm] ⇌ Docosanoic Acid [endoplasmic_reticulum]. Transport of Docosanoic Acid by Diffusion, no gene assigned.
- 2 H+ + 3 NADPH + 3 Oxygen + Docosanoic Acid → 3 NADP+ + 4 H2O + Docosanedioicacid in the endoplasmic_reticulum. Fatty Acid Omega Oxidation by Hydroxylases (C22->C22Dc), Endoplasmatic Reticulum, encoded by Cyp4f18 and Cyp4f13.
- Docosanedioicacid [endoplasmic_reticulum] ⇌ Docosanedioicacid [cytoplasm]. Transport of Docosanedioic Acid by Diffusion, no gene assigned.
- Docosanedioicacid [cytoplasm] ⇌ Docosanedioicacid [extracellular]. Excretion of Docosanedioic Acid, no gene assigned.
- NADPH + Oxygen + Docosanoic Acid → NADP+ + H2O + W-Hydroxydocosanoicacid in the endoplasmic_reticulum. Fatty Acid Omega Oxidation (C22->W-Ohc22), Endoplasmatic Reticulum, encoded by Cyp4f18 and Cyp4f13.
- W-Hydroxydocosanoicacid [endoplasmic_reticulum] ⇌ W-Hydroxydocosanoicacid [cytoplasm]. Transport of W-Hydroxydocosanoic Acid by Diffusion, no gene assigned.
- H2O + 2 NAD+ + W-Hydroxydocosanoicacid → 2 H+ + 2 NADH + Docosanedioicacid in the cytoplasm. Fatty Acid Omega Oxidation (W-Ohc22->C22Dc), encoded by Adh5 and Aldh3a2.
- NADPH + Oxygen + Hexadecanoate (N-C16:0) → NADP+ + H2O + Omega Hydroxy Hexadecanoate (N-C16:0) in the endoplasmic_reticulum. Fatty Acid Omega Oxidation (C16->W-Ohc16), Endoplasmatic Reticulum, encoded by Cyp4f18 and Cyp4f13.
- Omega Hydroxy Hexadecanoate (N-C16:0) [endoplasmic_reticulum] ⇌ Omega Hydroxy Hexadecanoate (N-C16:0) [cytoplasm]. Transport of W-Hydroxypalmitic Acid by Diffusion, no gene assigned.
- H2O + 2 NAD+ + Omega Hydroxy Hexadecanoate (N-C16:0) → 2 H+ + 2 NADH + Hexadecanediocacid in the cytoplasm. Fatty Acid Omega Oxidation (W-Ohc16->C16Dc), encoded by Adh5 and Aldh3a2.
- Hexadecanediocacid [cytoplasm] ⇌ Hexadecanediocacid [endoplasmic_reticulum]. Transport of Hexadecanedioc Acid by Diffusion, no gene assigned.
- ATP + CoA + Hexadecanediocacid → AMP + Diphosphate + Hexadecanedioyl Coenzyme A in the endoplasmic_reticulum. Fatty Acid Activation (C16Dc), Endoplasmatic Reticulum, encoded by Acsl5.
- Hexadecanedioyl Coenzyme A [endoplasmic_reticulum] ⇌ Hexadecanedioyl Coenzyme A [cytoplasm]. Transport of Hexadecanedioyl Coa, encoded by Dbi.
- Hexadecanedioyl Coenzyme A [endoplasmic_reticulum] → Hexadecanedioyl Coenzyme A [peroxisome]. Transport of Hexadecanedioyl Coa, encoded by Dbi.
- NAD+ + CoA + Oxygen + H2O + Hexadecanedioyl Coenzyme A → H+ + NADH + Acetyl Coenzyme A + Hydrogen Peroxide + Tetradecanedioyl Coenzyme A in the peroxisome. Fatty Acid Beta Oxidation (C16Dc->C14Dc), Peroxisomal, encoded by Acox1 and Ehhadh and Hsd17b4 and Acaa1b.
- NAD+ + CoA + Oxygen + H2O + Tetradecanedioyl Coenzyme A → H+ + NADH + Acetyl Coenzyme A + Hydrogen Peroxide + Dodecanedioyl Coenzyme A in the peroxisome. Fatty Acid Beta Oxidation (C14Dc->C12Dc), Peroxisomal, encoded by Acox1 and Ehhadh and Hsd17b4 and Acaa1b.
- H2O + Dodecanedioyl Coenzyme A → H+ + CoA + Dodecanedioic Acid in the peroxisome. Thioesterification of Dodecanedioyl Coenzyme A for Release into Cytosol, encoded by Acot8.
- Dodecanedioic Acid [peroxisome] ⇌ Dodecanedioic Acid [cytoplasm]. Transport of Dodecanedioic Acid by Diffusion, no gene assigned.
- ATP + CoA + Dodecanedioic Acid → AMP + Diphosphate + Dodecanedioyl Coenzyme A in the cytoplasm. Activation of Dodecanedioic Acid, no gene assigned.
- NAD+ + CoA + Oxygen + H2O + Dodecanedioyl Coenzyme A → H+ + NADH + Acetyl Coenzyme A + Hydrogen Peroxide + Sebacoyl Coenzyme A in the peroxisome. Fatty Acid Beta Oxidation (C12Dc->C10Dc), Peroxisomal, encoded by Acox1 and Ehhadh and Hsd17b4 and Acaa1b.
- NAD+ + CoA + Oxygen + H2O + Sebacoyl Coenzyme A → H+ + NADH + Acetyl Coenzyme A + Hydrogen Peroxide + Suberyl Coenzyme A in the peroxisome. Fatty Acid Beta Oxidation (C10Dc->C8Dc), encoded by Acox1 and Ehhadh and Hsd17b4 and Acaa1b.
- NAD+ + CoA + Oxygen + H2O + Suberyl Coenzyme A → H+ + NADH + Acetyl Coenzyme A + Hydrogen Peroxide + Adipoyl Coenzyme A in the peroxisome. Fatty Acid Beta Oxidation (C8Dc->C6Dc), Peroxisomal, encoded by Acox1 and Ehhadh and Hsd17b4 and Acaa1b.
- H2O + Adipoyl Coenzyme A → H+ + CoA + Adipic Acid in the peroxisome. Thioesterification of adipoyl coA for release into cytosol, encoded by Acot8.
- Adipic Acid [peroxisome] ⇌ Adipic Acid [cytoplasm]. Transport into cytosol (diffusion), no gene assigned.
- ATP + CoA + Adipic Acid → AMP + Diphosphate + Adipoyl Coenzyme A in the cytoplasm. Activation of adipic acid for formation of adipoyl carnitine, no gene assigned.
- NAD+ + CoA + Oxygen + H2O + Adipoyl Coenzyme A → H+ + NADH + Acetyl Coenzyme A + Hydrogen Peroxide + Succinyl Coenzyme A in the peroxisome. Fatty Acid Beta Oxidation (C6Dc->C4Dc), Peroxisomal, encoded by Acox1 and Ehhadh and Hsd17b4 and Acaa1b.
- H2O + Succinyl Coenzyme A → H+ + CoA + Succinate in the peroxisome. Thioesterification of succinyl coa for release into cytosol (EC 3.1.2.3), encoded by Acot4 or Acot8.
- Oxygen + H2O + Adipoyl Coenzyme A → Hydrogen Peroxide + 3-Hydroxy-Adipoyl Coenzyme A in the peroxisome. Formation of 3-Hydroxy-Adipoyl Coa, encoded by (Acox1 and Ech1) or (Acox1 and Ehhadh).
- H2O + 3-Hydroxy-Adipoyl Coenzyme A → H+ + CoA + 3-Hydroxy-Adipate in the peroxisome. Formation of 3-Hydroxy-Adipate, no gene assigned.
- H2O + Suberyl Coenzyme A → H+ + CoA + Suberic Acid in the peroxisome. Thioesterification of suberyl coa for release into cytosol, encoded by Acot8.
- Suberic Acid [peroxisome] ⇌ Suberic Acid [cytoplasm]. Transport of suberic acid into cytosol (diffusion), no gene assigned.
- ATP + CoA + Suberic Acid → AMP + Diphosphate + Suberyl Coenzyme A in the cytoplasm. Activation of suberic acid for formation of suberyl carnitine, no gene assigned.
- Oxygen + H2O + Suberyl Coenzyme A → Hydrogen Peroxide + 3-Hydoxy-Suberyl Coenzyme A in the peroxisome. Formation of 3-Hydoxy-Suberyl Coa, encoded by (Acox1 and Ech1) or (Acox1 and Ehhadh).
- H2O + 3-Hydoxy-Suberyl Coenzyme A → H+ + CoA + 3-Hydoxy-Suberic Acid in the peroxisome. Formation of 3-Hydoxy-Suberic Acid, no gene assigned.
- H2O + Sebacoyl Coenzyme A → H+ + CoA + Sebacicacid in the peroxisome. Thioesterification of sebacoylcoa for release into cytosol, encoded by Acot8.
- Oxygen + H2O + Sebacoyl Coenzyme A → Hydrogen Peroxide + 3-Hydroxy-Sebacoyl Coenzyme A in the peroxisome. Formation of 3-Hydroxy-Sebacoyl Coa, encoded by (Acox1 and Ech1) or (Acox1 and Ehhadh).
- H2O + 3-Hydroxy-Sebacoyl Coenzyme A → H+ + CoA + 3-Hydroxy-Sebacic Acid in the peroxisome. Formation of 3-Hydroxy-Sebacic Acid, no gene assigned.
- H2O + 3-Methylbut-2-Enoyl Coenzyme A → 3-Hydroxyisovaleryl Coenzyme A in the mitochondrion. Fatty Acid Beta Oxidation (C5->C5Oh), Mitochondrial, no gene assigned.
- 3-Hydroxyisovaleryl Coenzyme A [mitochondrion] ⇌ 3-Hydroxyisovaleryl Coenzyme A [cytoplasm]. Transport of 3-Hydroxyisovalerylcoa from Mitochondria into the Cytosol, encoded by Dbi.
- Glutaryl Coenzyme A [mitochondrion] ⇌ Glutaryl Coenzyme A [cytoplasm]. Transport of Glutaryl Coenzyme A from Mitochondria into Cytosol, encoded by Dbi.
- Isovaleryl Coenzyme A [mitochondrion] → Isovaleryl Coenzyme A [cytoplasm]. Transport of Isovaleryl-CoA from mitochondria into cytosol, encoded by Dbi.
- ATP [cytoplasm] + CoA [cytoplasm] + Vaccenic Acid [extracellular] → AMP [cytoplasm] + Diphosphate [cytoplasm] + 11-Octadecenoyl Coenzyme A [cytoplasm]. Uptake of Vaccenic Acid, encoded by Slc27a1 or Slc27a2 or Slc27a3 or Slc27a4 or Slc27a5 or Slc27a6.
- ATP + CoA + Succinate → AMP + Diphosphate + Succinyl Coenzyme A in the cytoplasm. Activation of Succinate, no gene assigned.
- H2O + Tetradecadienoyl Coenzyme A → H+ + CoA + Cia-5,8, Tetradecadienoic Acid in the cytoplasm. Hydrolysis of Tetradecadienoyl Coenzyme A to Cis-5, 8-Tetradecadienoic Acid, no gene assigned.
- H2O + Tetradecenoyl Coenzyme A (N-C14:1) → H+ + CoA + 9E-Tetradecenoic Acid (N-C14:1) in the cytoplasm. Hydrolysis of Fatty Acyl Coenzyme A (14:1), encoded by Acot3.
- Oxygen + H+ + NADPH + Octanoate (N-C8:0) → H2O + NADP+ + 7-Hydroxy-Octanoate in the cytoplasm. Formation of 7-Hydroxy-Octanoate, no gene assigned.
- H2O + Tridecanoyl Coenzyme A → H+ + CoA + Tridecanoic Acid in the cytoplasm. Palmitoyl Coenzyme A Hydrolase, encoded by Acot7 or Acot2 or Baat or Acot4 or Acot3 or Acot6.
- H2O + 9E-Tetradecenoyl Coenzyme A → H+ + CoA + 9E-Tetradecenoic Acid (N-C14:1) in the cytoplasm. Palmitoyl Coenzyme A Hydrolase, encoded by Acot7 or Acot2 or Baat or Acot4 or Acot3 or Acot6.
- H2O + Cis-Myrist-7-Enoyl Coenzyme A → H+ + CoA + 7Z-Tetradecenoic Acid in the cytoplasm. Palmitoyl Coenzyme A Hydrolase, encoded by Acot7 or Acot2 or Baat or Acot4 or Acot3 or Acot6.
- H2O + 5Z-Tetradecenoyl Coenzyme A → H+ + CoA + 5Z-Tetradecenoic Acid in the cytoplasm. Palmitoyl Coenzyme A Hydrolase, encoded by Acot7 or Acot2 or Baat or Acot4 or Acot3 or Acot6.
- H2O + 7Z-Hexadecenoyl Coenzyme A → H+ + CoA + 7Z-Hexadecenoic Acid in the cytoplasm. Palmitoyl Coenzyme A Hydrolase, encoded by Acot7 or Acot2 or Baat or Acot4 or Acot3 or Acot6.
- H2O + 10Z-Heptadecenoyl Coenzyme A → H+ + CoA + 10Z-Heptadecenoic Acid in the cytoplasm. Palmitoyl Coenzyme A Hydrolase, encoded by Acot7 or Acot2 or Baat or Acot4 or Acot3 or Acot6.
- H2O + 9Z-Heptadecenoyl Coenzyme A → H+ + CoA + 9Z-Heptadecenoic Acid in the cytoplasm. Palmitoyl Coenzyme A Hydrolase, encoded by Acot7 or Acot2 or Baat or Acot4 or Acot3 or Acot6.
- H2O + 13Z-Octadecenoyl Coenzyme A → H+ + CoA + 13Z-Octadecenoic Acid in the cytoplasm. Palmitoyl Coenzyme A Hydrolase, encoded by Acot7 or Acot2 or Baat or Acot4 or Acot3 or Acot6.
- H2O + 11Z-Octadecenoyl Coenzyme A → H+ + CoA + Vaccenic Acid in the cytoplasm. Palmitoyl Coenzyme A Hydrolase, encoded by Acot7 or Acot2 or Baat or Acot4 or Acot3 or Acot6.
- ATP + CoA + Vaccenic Acid → AMP + Diphosphate + 11-Octadecenoyl Coenzyme A in the cytoplasm. Fatty-Acid- Coenzyme A Ligase, encoded by Acsl1.
- H2O + 9E-Octadecenoic Acid → H+ + CoA + (9E)-Octadecenoic Acid in the cytoplasm. Palmitoyl Coenzyme A Hydrolase, encoded by Acot7 or Acot2 or Baat or Acot4 or Acot3 or Acot6.
- ATP + CoA + (9E)-Octadecenoic Acid → AMP + Diphosphate + (2E)-Octadecenoyl Coenzyme A in the cytoplasm. Fatty-acid--CoA ligase, encoded by Acsl1.
- H2O + 7Z-Octadecenoyl Coenzyme A → H+ + CoA + 7Z-Octadecenoic Acid in the cytoplasm. Palmitoyl Coenzyme A Hydrolase, encoded by Acot7 or Acot2 or Baat or Acot4 or Acot3 or Acot6.
- H2O + 13Z-Eicosenoyl Coenzyme A → H+ + CoA + 13Z-Eicosenoic Acid in the cytoplasm. Palmitoyl Coenzyme A Hydrolase, encoded by Acot7 or Acot2 or Baat or Acot4 or Acot3 or Acot6.
- H2O + 9Z-Eicosenoyl Coenzyme A → H+ + CoA + 9Z-Eicosenoic Acid in the cytoplasm. Palmitoyl Coenzyme A Hydrolase, encoded by Acot7 or Acot2 or Baat or Acot4 or Acot3 or Acot6.
- H2O + 8Z,11Z-Eicosadienoyl Coenzyme A → H+ + CoA + 8Z,11Z-Eicosadienoic Acid in the cytoplasm. Palmitoyl Coenzyme A Hydrolase, encoded by Acot7 or Acot2 or Baat or Acot4 or Acot3 or Acot6.
- H2O + 5Z,8Z,11Z-Eicosatrienoyl Coenzyme A → CoA + 5Z,8Z,11Z-Eicosatrienoic Acid in the cytoplasm. Palmitoyl Coenzyme A Hydrolase, encoded by Acot7 or Acot2 or Baat or Acot4 or Acot3 or Acot6.
- H2O + 11Z-Docosenoyl Coenzyme A → H+ + CoA + 11Z-Docosenoic Acid in the cytoplasm. Palmitoyl Coenzyme A Hydrolase, encoded by Acot7 or Acot2 or Baat or Acot4 or Acot3 or Acot6.
- H2O + Tricosanoyl Coenzyme A → H+ + CoA + Tricosanoic Acid in the cytoplasm. Palmitoyl Coenzyme A Hydrolase, encoded by Acot7 or Acot2 or Baat or Acot4 or Acot3 or Acot6.
- H2O + 17Z-Hexacosenoyl Coenzyme A → H+ + CoA + 17Z-Hexacosenoic Acid in the cytoplasm. Palmitoyl Coenzyme A Hydrolase, encoded by Acot7 or Acot2 or Baat or Acot4 or Acot3 or Acot6.